Pathway: Biotin metabolism - Mixta hanseatica
KEGG pathway mhan00780
Organism: Mixta hanseatica (Prokaryotes > Bacteria > Enterobacteria > Mixta)
Genes are placed on KEGG's reference pathway by orthology. The organism may not use every step.
Only part of this genome's gene assignments is listed here.
Class: Metabolism > Metabolism of cofactors and vitamins

## Pimeloyl-ACP biosynthesis, BioC-BioH pathway, malonyl-ACP => pimeloyl-ACP (module M00572, complete in this genome)
1) Malonyl-[acyl-carrier protein] => Malonyl-[acp] methyl ester. S-Adenosyl-L-methionine + Malonyl-[acyl-carrier protein] <=> S-Adenosyl-L-homocysteine + Malonyl-[acp] methyl ester (R09543, EC 2.1.1.197). Catalysed by malonyl-CoA O-methyltransferase: bioC (K6958_07100).
2) Malonyl-[acp] methyl ester => 3-Ketoglutaryl-[acp] methyl ester. Malonyl-[acp] methyl ester + Malonyl-[acyl-carrier protein] <=> 3-Ketoglutaryl-[acp] methyl ester + CO2 + Acyl-carrier protein (R10115, EC 2.3.1.179, 2.3.1.41). Catalysed by 3-oxoacyl-[acyl-carrier-protein] synthase I: K6958_00435, fabB (K6958_14185); 3-oxoacyl-[acyl-carrier-protein] synthase II: K6958_00450, fabF (K6958_08605).
3) 3-Ketoglutaryl-[acp] methyl ester => 3-Hydroxyglutaryl-[acp] methyl ester. 3-Ketoglutaryl-[acp] methyl ester + NADPH + H+ <=> 3-Hydroxyglutaryl-[acp] methyl ester + NADP+ (R10116, EC 1.1.1.100). Catalysed by 3-oxoacyl-[acyl-carrier protein] reductase: K6958_00445, fabG (K6958_08595).
4) 3-Hydroxyglutaryl-[acp] methyl ester => Enoylglutaryl-[acp] methyl ester. 3-Hydroxyglutaryl-[acp] methyl ester <=> Enoylglutaryl-[acp] methyl ester + H2O (R10117, EC 4.2.1.59). Catalysed by 3-hydroxyacyl-[acyl-carrier-protein] dehydratase: fabZ (K6958_04460).
5) Enoylglutaryl-[acp] methyl ester => Glutaryl-[acp] methyl ester. Enoylglutaryl-[acp] methyl ester + NADPH + H+ <=> Glutaryl-[acp] methyl ester + NADP+ (R10118, EC 1.3.1.10). Catalysed by enoyl-[acyl-carrier protein] reductase I: fabI (K6958_11065).
6) Glutaryl-[acp] methyl ester => 3-Ketopimeloyl-[acp] methyl ester. Glutaryl-[acp] methyl ester + Malonyl-[acyl-carrier protein] <=> 3-Ketopimeloyl-[acp] methyl ester + CO2 + Acyl-carrier protein (R10119, EC 2.3.1.179, 2.3.1.41). Catalysed by 3-oxoacyl-[acyl-carrier-protein] synthase I: K6958_00435, fabB; 3-oxoacyl-[acyl-carrier-protein] synthase II: K6958_00450, fabF.
7) 3-Ketopimeloyl-[acp] methyl ester => 3-Hydroxypimeloyl-[acp] methyl ester. 3-Ketopimeloyl-[acp] methyl ester + NADPH + H+ <=> 3-Hydroxypimeloyl-[acp] methyl ester + NADP+ (R10120, EC 1.1.1.100). Catalysed by 3-oxoacyl-[acyl-carrier protein] reductase: K6958_00445, fabG.
8) 3-Hydroxypimeloyl-[acp] methyl ester => Enoylpimeloyl-[acp] methyl ester. 3-Hydroxypimeloyl-[acp] methyl ester <=> Enoylpimeloyl-[acp] methyl ester + H2O (R10121, EC 4.2.1.59). Catalysed by 3-hydroxyacyl-[acyl-carrier-protein] dehydratase: fabZ.
9) Enoylpimeloyl-[acp] methyl ester => Pimeloyl-[acyl-carrier protein] methyl ester. Enoylpimeloyl-[acp] methyl ester + NADPH + H+ <=> Pimeloyl-[acyl-carrier protein] methyl ester + NADP+ (R10122, EC 1.3.1.10). Catalysed by enoyl-[acyl-carrier protein] reductase I: fabI.
10) Pimeloyl-[acyl-carrier protein] methyl ester => Pimeloyl-[acyl-carrier protein]. Pimeloyl-[acyl-carrier protein] methyl ester + H2O <=> Pimeloyl-[acyl-carrier protein] + Methanol (R09725, EC 3.1.1.85). Catalysed by pimeloyl-[acyl-carrier protein] methyl ester esterase: bioH (K6958_01610).

## Biotin biosynthesis, pimeloyl-ACP/CoA => biotin (module M00123, complete in this genome)
1) Pimeloyl-[acyl-carrier protein] => 8-Amino-7-oxononanoate. Pimeloyl-[acyl-carrier protein] + L-Alanine <=> 8-Amino-7-oxononanoate + Acyl-carrier protein + CO2 (R10124, EC 2.3.1.47). Catalysed by 8-amino-7-oxononanoate synthase: bioF (K6958_07095).
2) New starting compound: Pimeloyl-CoA => 8-Amino-7-oxononanoate. Pimeloyl-CoA + L-Alanine <=> 8-Amino-7-oxononanoate + CoA + CO2 (R03210, EC 2.3.1.47). Catalysed by 8-amino-7-oxononanoate synthase: bioF.
3) 8-Amino-7-oxononanoate => 7,8-Diaminononanoate. S-Adenosyl-L-methionine + 8-Amino-7-oxononanoate <=> S-Adenosyl-4-methylthio-2-oxobutanoate + 7,8-Diaminononanoate (R03231, EC 2.6.1.62). Catalysed by adenosylmethionine---8-amino-7-oxononanoate aminotransferase: bioA (K6958_07085).
4) 7,8-Diaminononanoate => Dethiobiotin. ATP + 7,8-Diaminononanoate + CO2 <=> ADP + Orthophosphate + Dethiobiotin (R03182, EC 6.3.3.3). Catalysed by dethiobiotin synthetase: bioD (K6958_07105), bioD (K6958_10275).
5) Dethiobiotin => Biotin. Dethiobiotin + Sulfur donor + 2 S-Adenosyl-L-methionine + 2 e- + 2 H+ <=> Biotin + 2 L-Methionine + 2 5'-Deoxyadenosine (R01078, EC 2.8.1.6). Catalysed by biotin synthase: bioB (K6958_07090).

## Further reactions
8-Amino-7-(carboxyamino)nonanoate => Dethiobiotin. 8-Amino-7-(carboxyamino)nonanoate + ATP <=> Dethiobiotin + ADP + Orthophosphate (R12934, EC 6.3.3.3). Catalysed by dethiobiotin synthetase: bioD.
Biotin => Biotinyl-5'-AMP. ATP + Biotin <=> Diphosphate + Biotinyl-5'-AMP (R01074, EC 6.3.4.15). Catalysed by BirA family transcriptional regulator, biotin operon repressor / biotin---[acetyl-CoA-carboxylase] ligase: birA (K6958_18870).
Biotinyl-5'-AMP => Holo-[carboxylase]. Biotinyl-5'-AMP + Apo-[carboxylase] <=> AMP + Holo-[carboxylase] (R05145, EC 6.3.4.15). Catalysed by BirA family transcriptional regulator, biotin operon repressor / biotin---[acetyl-CoA-carboxylase] ligase: birA.

## Modules complete in this genome
Biotin biosynthesis, pimeloyl-ACP/CoA => biotin (M00123)
Pimeloyl-ACP biosynthesis, BioC-BioH pathway, malonyl-ACP => pimeloyl-ACP (M00572)
